Organism: Crateriforma conspicua. Proteins placed by automatic annotation (unreviewed entries).

Sub-pathway: protein N(6)-(lipoyl)lysine from octanoyl-[acyl-carrier-protein]
Step 2 of 2: lipoyl synthase (EC 2.8.1.8). Genes: lipA (Pan14r_34920, A0A5C5YCY7)
  [[Fe-S] cluster scaffold protein carrying a second [4Fe-4S](2+) cluster] + N(6)-octanoyl-L-lysyl-[protein] + 2 oxidized [2Fe-2S]-[ferredoxin] + 2 S-adenosyl-L-methionine + 4 H(+) = [[Fe-S] cluster scaffold protein] + N(6)-[(R)-dihydrolipoyl]-L-lysyl-[protein] + 4 Fe(3+) + 2 hydrogen sulfide + 2 5'-deoxyadenosine + 2 L-methionine + 2 reduced [2Fe-2S]-[ferredoxin] [RHEA:16585]

Pathway: protein lipoylation via endogenous pathway (protein modification) in Crateriforma conspicua.
